# Terpenoid backbone biosynthesis - Shewanella loihica
KEGG pathway slo00900
Organism: Shewanella loihica (Prokaryotes > Bacteria > other Gammaproteobacteria > Shewanella)
Projected from a reference pathway through KEGG orthologs, so not all of it need apply to this organism.
Class: Metabolism > Metabolism of terpenoids and polyketides

Terpenoids, also known as isoprenoids, are a large class of natural products consisting of isoprene (C5) units. There are two biosynthetic pathways, the mevalonate pathway and the non-mevalonate pathway or the MEP/DOXP pathway, for the terpenoid building blocks: isopentenyl diphosphate (IPP) and dimethylallyl diphosphate (DMAPP). The action of prenyltransferases then generates higher-order building blocks: geranyl diphosphate (GPP), farsenyl diphosphate (FPP), and geranylgeranyl diphosphate (GGPP), which are the precursors of monoterpenoids (C10), sesquiterpenoids (C15), and diterpenoids (C20), respectively. Condensation of these building blocks gives rise to the precursors of sterols (C30) and carotenoids (C40). The MEP/DOXP pathway is absent in higher animals and fungi, but in green plants the MEP/DOXP and mevalonate pathways co-exist in separate cellular compartments. The MEP/DOXP pathway, operating in the plastids, is responsible for the formation of essential oil monoterpenes and linalyl acetate, some sesquiterpenes, diterpenes, and carotenoids and phytol. The mevalonate pathway, operating in the cytosol, gives rise to triterpenes, sterols, and most sesquiterpenes.

## C5 isoprenoid biosynthesis, non-mevalonate pathway (module M00096, partly present)
1) D-Glyceraldehyde 3-phosphate + Pyruvate <=> 1-Deoxy-D-xylulose 5-phosphate. Pyruvate + D-Glyceraldehyde 3-phosphate <=> 1-Deoxy-D-xylulose 5-phosphate + CO2 (R05636, EC 2.2.1.7). Catalysed by 1-deoxy-D-xylulose-5-phosphate synthase: Shew_2771.
2) 1-Deoxy-D-xylulose 5-phosphate => 2-C-Methyl-D-erythritol 4-phosphate. 2-C-Methyl-D-erythritol 4-phosphate + NADP+ <=> 1-Deoxy-D-xylulose 5-phosphate + NADPH + H+ (R05688, EC 1.1.1.267). Catalysed by 1-deoxy-D-xylulose-5-phosphate reductoisomerase: Shew_2629.
3) 2-C-Methyl-D-erythritol 4-phosphate => 4-(Cytidine 5'-diphospho)-2-C-methyl-D-erythritol. 2-C-Methyl-D-erythritol 4-phosphate + CTP <=> 4-(Cytidine 5'-diphospho)-2-C-methyl-D-erythritol + Diphosphate (R05633, EC 2.7.7.60). Catalysed by 2-C-methyl-D-erythritol 4-phosphate cytidylyltransferase: Shew_1207.
4) 4-(Cytidine 5'-diphospho)-2-C-methyl-D-erythritol => 2-Phospho-4-(cytidine 5'-diphospho)-2-C-methyl-D-erythritol. 4-(Cytidine 5'-diphospho)-2-C-methyl-D-erythritol + ATP <=> 2-Phospho-4-(cytidine 5'-diphospho)-2-C-methyl-D-erythritol + ADP (R05634, EC 2.7.1.148). Catalysed by 4-diphosphocytidyl-2-C-methyl-D-erythritol kinase: Shew_2915.
5) 2-Phospho-4-(cytidine 5'-diphospho)-2-C-methyl-D-erythritol => 2-C-Methyl-D-erythritol 2,4-cyclodiphosphate. 2-Phospho-4-(cytidine 5'-diphospho)-2-C-methyl-D-erythritol <=> 2-C-Methyl-D-erythritol 2,4-cyclodiphosphate + CMP (R05637, EC 4.6.1.12). Catalysed by 2-C-methyl-D-erythritol 2,4-cyclodiphosphate synthase: Shew_1208.
6) 2-C-Methyl-D-erythritol 2,4-cyclodiphosphate => 1-Hydroxy-2-methyl-2-butenyl 4-diphosphate. 2-C-Methyl-D-erythritol 2,4-cyclodiphosphate + 2 Reduced ferredoxin <=> 1-Hydroxy-2-methyl-2-butenyl 4-diphosphate + H2O + 2 Oxidized ferredoxin (R08689, EC 1.17.7.1). Catalysed by (E)-4-hydroxy-3-methylbut-2-enyl-diphosphate synthase: Shew_1290. Alternatively: 1-Hydroxy-2-methyl-2-butenyl 4-diphosphate + H2O + Oxidized flavodoxin <=> 2-C-Methyl-D-erythritol 2,4-cyclodiphosphate + Reduced flavodoxin (R10859, EC 1.17.7.3). Catalysed by (E)-4-hydroxy-3-methylbut-2-enyl-diphosphate synthase: Shew_1290.
7) 1-Hydroxy-2-methyl-2-butenyl 4-diphosphate => Isopentenyl diphosphate. 1-Hydroxy-2-methyl-2-butenyl 4-diphosphate + 2 Reduced ferredoxin + 2 H+ <=> Isopentenyl diphosphate + 2 Oxidized ferredoxin + H2O (R05884, EC 1.17.7.4). Catalysed by 4-hydroxy-3-methylbut-2-en-1-yl diphosphate reductase: Shew_1102.
8) Isopentenyl diphosphate <=> Dimethylallyl diphosphate. Reaction R01123. No gene is listed for this step.

## C10-C20 isoprenoid biosynthesis, bacteria (module M00364, partly present)
1) Dimethylallyl diphosphate + Isopentenyl diphosphate => Geranyl diphosphate. Dimethylallyl diphosphate + Isopentenyl diphosphate <=> Diphosphate + Geranyl diphosphate (R01658, EC 2.5.1.1). Catalysed by farnesyl diphosphate synthase: Shew_2770.
2) Geranyl diphosphate + Isopentenyl diphosphate => trans,trans-Farnesyl diphosphate. Geranyl diphosphate + Isopentenyl diphosphate <=> Diphosphate + trans,trans-Farnesyl diphosphate (R02003, EC 2.5.1.10). Catalysed by farnesyl diphosphate synthase: Shew_2770.
3) trans,trans-Farnesyl diphosphate + Isopentenyl diphosphate => Geranylgeranyl diphosphate. Reaction R02061. No gene is listed for this step.

## Further reactions
Acetyl-CoA <=> Acetoacetyl-CoA. 2 Acetyl-CoA <=> CoA + Acetoacetyl-CoA (R00238, EC 2.3.1.9). Catalysed by acetyl-CoA C-acetyltransferase: Shew_1667, Shew_2858.
trans-Anhydromevalonate 5-phosphate => Isopentenyl phosphate. trans-Anhydromevalonate 5-phosphate <=> Isopentenyl phosphate + CO2 (R12895, EC 4.1.1.126). Catalysed by flavin prenyltransferase: Shew_3143.
1-Hydroxy-2-methyl-2-butenyl 4-diphosphate => Dimethylallyl diphosphate. Dimethylallyl diphosphate + 2 Oxidized ferredoxin + H2O <=> 1-Hydroxy-2-methyl-2-butenyl 4-diphosphate + 2 Reduced ferredoxin + 2 H+ (R08210, EC 1.17.7.4). Catalysed by 4-hydroxy-3-methylbut-2-en-1-yl diphosphate reductase: Shew_1102.
trans,trans-Farnesyl diphosphate => di-trans,poly-cis-Undecaprenyl diphosphate. trans,trans-Farnesyl diphosphate + 8 Isopentenyl diphosphate <=> di-trans,poly-cis-Undecaprenyl diphosphate + 8 Diphosphate (R06447, EC 2.5.1.31). Catalysed by undecaprenyl diphosphate synthase: Shew_2631.
trans,trans-Farnesyl diphosphate => all-trans-Octaprenyl diphosphate. trans,trans-Farnesyl diphosphate + 5 Isopentenyl diphosphate <=> all-trans-Octaprenyl diphosphate + 5 Diphosphate (R09248, EC 2.5.1.90). Catalysed by octaprenyl-diphosphate synthase: Shew_0868.

## Compounds on the reference map, across all species
Pyruvate; Acetyl-CoA; D-Glyceraldehyde 3-phosphate; Isopentenyl diphosphate; Dimethylallyl diphosphate; Acetoacetyl-CoA; Geranyl diphosphate; Geranylgeranyl diphosphate; (S)-3-Hydroxy-3-methylglutaryl-CoA; (R)-Mevalonate; trans,trans-Farnesyl diphosphate; (R)-5-Phosphomevalonate; (2E,6E)-Farnesol; (R)-5-Diphosphomevalonate; all-trans-Hexaprenyl diphosphate; cis-1,4-Polyisoprene; 2-trans,6-trans-Farnesal; all-trans-Nonaprenyl diphosphate; all-trans-Octaprenyl diphosphate; all-trans-Heptaprenyl diphosphate; Protein C-terminal S-farnesyl-L-cysteine; di-trans,poly-cis-Undecaprenyl diphosphate; Protein C-terminal S-farnesyl-L-cysteine methyl ester; Phytyl diphosphate; ditrans,polycis-Polyprenyl diphosphate; Polyprenol; 2-C-Methyl-D-erythritol 4-phosphate; 4-(Cytidine 5'-diphospho)-2-C-methyl-D-erythritol; 2-Phospho-4-(cytidine 5'-diphospho)-2-C-methyl-D-erythritol; 1-Deoxy-D-xylulose 5-phosphate; 2-C-Methyl-D-erythritol 2,4-cyclodiphosphate; 1-Hydroxy-2-methyl-2-butenyl 4-diphosphate; Isoprene; 2-cis,6-trans-Farnesyl diphosphate; all-trans-Decaprenyl diphosphate; trans,octacis-Decaprenyl diphosphate; Farnesylcysteine; 2-cis,6-cis-Farnesyl diphosphate; tritrans,heptacis-Undecaprenyl diphosphate; trans,polycis-Polyprenyl diphosphate; S-Farnesyl protein; trans,trans-Farnesyl phosphate; Isopentenyl phosphate; (R)-Mevalonate 3-phosphate; (R)-Mevalonate 3,5-bisphosphate; trans-Anhydromevalonate 5-phosphate

## Related pathways
Glycolysis / Gluconeogenesis; Ubiquinone and other terpenoid-quinone biosynthesis; Cysteine and methionine metabolism
